A KEGG organism pathway
Organism: Echinicola vietnamensis (Prokaryotes > Bacteria > Bacteroidota > Echinicola)
Genes are placed on KEGG's reference pathway by orthology. The organism may not use every step.

Genes:
- Echvi_2093: ribosomal protein S1 [K02945]
- Echvi_0051: ribosomal protein S2 [K02967]
- Echvi_0249: ribosomal protein S3, bacterial type [K02982]
- Echvi_0229: ribosomal protein S4, bacterial/organelle type [K02986]
- Echvi_0238: ribosomal protein S5, bacterial/organelle type [K02988]
- Echvi_2388: ribosomal protein S6 [K02990]
- Echvi_0258: ribosomal protein S7, bacterial/organelle [K02992]
- Echvi_0241: ribosomal protein S8 [K02994]
- Echvi_0050: ribosomal protein S9 [K02996]
- Echvi_0256: ribosomal protein S10, bacterial/organelle [K02946]
- Echvi_0230: 30S ribosomal protein S11 [K02948]
- Echvi_0259: ribosomal protein S12, bacterial/organelle [K02950]
- Echvi_0231: 30S ribosomal protein S13 [K02952]
- Echvi_0242: ribosomal protein S14 [K02954]
- Echvi_3435: ribosomal protein S15 [K02956]
- Echvi_1340: ribosomal protein S16 [K02959]
- Echvi_0246: 30S ribosomal protein S17 [K02961]
- Echvi_2387: ribosomal protein S18 [K02963]
- Echvi_0251: ribosomal protein S19, bacterial/organelle [K02965]
- Echvi_0030: ribosomal protein S20 [K02968]
- Echvi_0826: ribosomal protein S21 [K02970]
- Echvi_0265: ribosomal protein L1 [K02863]
- Echvi_0252: ribosomal protein L2, bacterial/organellar [K02886]
- Echvi_0255: 50S ribosomal protein L3, bacterial [K02906]
- Echvi_0254: 50S ribosomal protein L4, bacterial/organelle [K02926]
- Echvi_0243: ribosomal protein L5 [K02931]
- Echvi_0240: ribosomal protein L6, bacterial type [K02933]
- Echvi_0263: ribosomal protein L7/L12 [K02935]
- Echvi_2386: ribosomal protein L9 [K02939]
- Echvi_0264: ribosomal protein L10 [K02864]
- Echvi_0266: 50S ribosomal protein L11 [K02867]
- Echvi_0049: ribosomal protein L13, bacterial type [K02871]
- Echvi_0245: ribosomal protein L14, bacterial/organelle [K02874]
- Echvi_0236: ribosomal protein L15, bacterial/organelle [K02876]
- Echvi_0248: ribosomal protein L16, bacterial/organelle [K02878]
- Echvi_0227: ribosomal protein L17 [K02879]
- Echvi_0239: ribosomal protein L18, bacterial type [K02881]
- Echvi_1337: ribosomal protein L19 [K02884]
- Echvi_3428: ribosomal protein L20 [K02887]
- Echvi_1775: ribosomal protein L21 [K02888]
- Echvi_0250: ribosomal protein L22, bacterial type [K02890]
- Echvi_0253: ribosomal protein L23 [K02892]
- Echvi_0244: ribosomal protein L24, bacterial/organelle [K02895]
- Echvi_4598: ribosomal protein L25, Ctc-form [K02897]
- Echvi_1776: ribosomal protein L27 [K02899]
- Echvi_0576: ribosomal protein L28 [K02902]
- Echvi_0247: ribosomal protein L29 [K02904]
- Echvi_0237: ribosomal protein L30, bacterial/organelle [K02907]
- Echvi_1739: ribosomal protein L31 [K02909]
- Echvi_0187: ribosomal protein L32 [K02911]
- Echvi_0575: ribosomal protein L33 [K02913]
- Echvi_1785: ribosomal protein L34, bacterial type [K02914]
- Echvi_3427: ribosomal protein L35 [K02916]
- Echvi_0232: ribosomal protein L36, bacterial type [K02919]
- Echvi_0066: 16S ribosomal RNA [K01977]
- Echvi_1790: 16S ribosomal RNA [K01977]
- Echvi_3967: 16S ribosomal RNA [K01977]
- Echvi_4626: 16S ribosomal RNA [K01977]
- Echvi_0065: 23S ribosomal RNA [K01980]
- Echvi_1793: 23S ribosomal RNA [K01980]
- Echvi_3966: 23S ribosomal RNA [K01980]
- Echvi_4625: 23S ribosomal RNA [K01980]
- Echvi_0064: 5S ribosomal RNA [K01985]
- Echvi_1794: 5S ribosomal RNA [K01985]
- Echvi_3965: 5S ribosomal RNA [K01985]
- Echvi_4624: 5S ribosomal RNA [K01985]

This pathway is Ribosome - Echinicola vietnamensis.
KEGG pathway evi03010
Class: Genetic Information Processing > Translation
